# External stimuli response > gravity

Organism: Setaria italica
Source: MapMan bin assignment (PLAZA 5.0)

External stimuli response > gravity > sensing and signalling (14):
- Seita.7G003000
- Seita.2G218200
- Seita.8G008700
- Seita.5G464200
- Seita.3G069300
- Seita.5G180400
- Seita.7G305500
- Seita.9G369600
- Seita.8G122900
- Seita.2G386700
- Seita.9G355300
- Seita.2G372300
- Seita.4G105200
- Seita.1G315900

Identifier: 26.3
Parent bin: External stimuli response
Child terms with annotated genes: External stimuli response > gravity > sensing and signalling (14)
